2653933.3 (emmamglass/ProbioticsAndWomensHealth): Pentose phosphate pathway
Organism: Citrobacter telavivensis
25 reactions and 77 genes.
The model file names no subsystems; reactions are grouped by the subsystem or pathway that their identifiers have in BiGG, VMH, KEGG or MetaCyc, so a group may be only a fragment of its pathway.
The model names genes by KEGG entries, such as vga:BSQ33_03655. These are probably homologs, not this organism's own genes.

- D-Ribose + ATP ⇌ ribose-5-phosphate + ADP + H+ in the cytosol. Ribokinase (EC 2.7.1.15), encoded by vga:BSQ33_03655 or svi:Svir_18020 or pvg:CRN77_11395 or pcib:F9282_09580 or cama:F384_20055 or pvl:AOB99_08105 or sod:Sant_2358 or sera:Ser39006_000710 or pao:Pat9b_0005 or cama:F384_20415 or cama:F384_04845 or dzc:W909_18640 or mbj:KQ51_01759 or ect:ECIAI39_4374 or orb:IPMB12_04020 or aft:BBF96_10365 or eclo:ENC_28190 or rle:pRL120009 or pam:PANA_0543.
- ribose-5-phosphate ⇌ D-Ribulose5-phosphate in the cytosol. 5-phosphoribose isomerase (EC 5.3.1.6), encoded by cama:F384_08635 or caf:AL524_06960 or sde:Sde_0612 or pcay:FRD00_24375 or hor:Hore_17930.
- 6-Phospho-D-gluconate + NADP ⇌ NADPH + CO2 + D-Ribulose5-phosphate in the cytosol. Phosphogluconate Dehydrogenase (Decarboxylating) (EC 1.1.1.351, 1.1.1.44), encoded by spn:SP_0375 or snu:SPNA45_01674 or mkr:MKOR_00050 or caf:AL524_11770.
- D-Ribulose5-phosphate ⇌ D-Xylulose5-phosphate in the cytosol. Erythrose-4-Phosphate Epimerase (EC 5.1.3.1), encoded by cama:F384_18400 or nal:B005_3761 or cama:F384_16555.
- alpha-D-Ribose 5-phosphate + D-Xylulose5-phosphate ⇌ Glyceraldehyde3-phosphate + Sedoheptulose7-phosphate in the cytosol. Transketolase (EC 2.2.1.1), encoded by cfar:CI104_07260 or cfar:CI104_08975 or cama:F384_13615 or cfar:CI104_17610 or spw:SPCG_2097 or cfar:CI104_08980 or apv:Apar_0129 or cfar:CI104_04275 or cama:F384_02560 or cfar:CI104_17605.
- deoxyribose-5-phosphate ⇌ Acetaldehyde + Glyceraldehyde3-phosphate in the cytosol. 2-Deoxy-D-Ribose-5-Phosphate Acetaldehyde-Lyase (D-Glyceraldehyde-3-Phosphate-Forming) (EC 4.1.2.4), encoded by tid:Thein_0176 or cama:F384_16100 or cama:F384_04850 or cama:F384_08450 or cama:F384_09065.
- D-Xylulose5-phosphate + D-Erythrose4-phosphate ⇌ Glyceraldehyde3-phosphate + 6-O-phosphonato-beta-D-fructofuranose in the cytosol. D-Fructose 6-phosphate:D-glyceraldehyde-3-phosphate glycolaldehyde transferase (EC 2.2.1.1), encoded by cfar:CI104_07260 or cfar:CI104_08975 or cama:F384_13615 or cfar:CI104_17610 or spw:SPCG_2097 or cfar:CI104_08980 or apv:Apar_0129 or cfar:CI104_04275 or cama:F384_02560 or cfar:CI104_17605.
- 2-Keto-3-deoxy-6-phosphogluconate ⇌ Pyruvate + Glyceraldehyde3-phosphate in the cytosol. 2-Dehydro-3-Deoxy-D-Gluconate-6-Phosphate D-Glyceraldehyde-3-Phosphate-Lyase (EC 4.1.2.-, 4.1.2.14), encoded by cfar:CI104_00320 or str:Sterm_0677 or cama:F384_08935 or cfar:CI104_10025.
- Glyceraldehyde3-phosphate + Sedoheptulose7-phosphate ⇌ D-fructose-6-phosphate + D-Erythrose4-phosphate in the cytosol. Transaldolase (EC 2.2.1.2), encoded by cama:F384_13610 or cfar:CI104_04490 or cthm:CFE_0318.
- ATP + ribose-5-phosphate ⇌ AMP + H+ + PRPP in the cytosol. 5-phosphoribose pyrophosphorylase (EC 2.7.6.1), encoded by sty:STY1906.
- Ribose 1,5-bisphosphate + ATP + H+ ⇌ ADP + PRPP in the cytosol. ATP:ribose-1,5-bisphosphate phosphotransferase (EC 2.7.4.23), encoded by cama:F384_22830.
- Q + ALPHA-D-GLUCOSE ⇌ Gluconolactone + QH2 in the cytosol. D-glucose:ubiquinone oxidoreductase (EC 1.1.5.2), encoded by cfar:CI104_05100 or hma:pNG7073.
- NADP + beta-D-Glucose ⇌ NADPH + H+ + Gluconolactone in the cytosol. beta-D-Glucose:NADP+ 1-oxoreductase (EC 1.1.1.119, 1.1.1.47), encoded by cfar:CI104_21450.
- NAD + beta-D-Glucose ⇌ NADH + H+ + Gluconolactone in the cytosol. beta-D-Glucose:NAD+ 1-oxoreductase (EC 1.1.1.118, 1.1.1.47), encoded by cfar:CI104_21450.
- D-Glyceraldehyde + H2O + Oxidizedferredoxin ⇌ 3 H+ + Glycerate + Reducedferredoxin in the cytosol. glyceraldehyde ferredoxin oxidoreductase (EC 1.2.7.5), encoded by gpa:GPA_25520.
- Glycerate + ATP ⇌ ADP + 2-Phospho-D-glycerate + H+ in the cytosol. ATP:(R)-glycerate 2-phosphotransferase (EC 2.7.1.-, 2.7.1.165, 2.7.1.31), encoded by cama:F384_15100 or cama:F384_17170.
- ATP + 2-keto-3-deoxygluconate ⇌ ADP + H+ + 2-Dehydro-3-deoxy-D-galactonate 6-phosphate in the cytosol. ATP:2-dehydro-3-deoxy-D-gluconate 6-phosphotransferase (EC 2.7.1.45), encoded by pse:NH8B_4087 or sulz:C1J03_17390 or and:GRQ40_09560 or cama:F384_19110 or cfar:CI104_00905.
- NADP + beta-D-Glucose 6-phosphate ⇌ NADPH + H+ + 6-phospho-D-glucono-1-5-lactone in the cytosol. 6-phosphoglucose dehydrogenase (EC 1.1.1.49), encoded by cama:F384_08945.
- 6-phospho-D-glucono-1-5-lactone + H2O ⇌ H+ + 6-Phospho-D-gluconate in the cytosol. 6-Phosphogluconolactonase (EC 3.1.1.31), encoded by caf:AL524_18760 or scc:Spico_0154.
- 6-Phospho-D-gluconate → H2O + 2-Dehydro-3-deoxy-D-galactonate 6-phosphate in the cytosol. 6-Phospho-D-gluconate hydro-lyase(2-dehydro-3-deoxy-6-phospho-D-gluconate-forming) (EC 4.2.1.12), encoded by cfar:CI104_15315.
- GLCN + ATP ⇌ ADP + H+ + 6-Phospho-D-gluconate in the cytosol. Gluconokinase (EC 2.7.1.12), encoded by cama:F384_18675 or caf:AL524_06390 or psa:PST_2201.
- Ribose 1-phosphate ⇌ alpha-D-Ribose 5-phosphate in the cytosol. Phosphoglucomutase (EC 5.4.2.2, 5.4.2.7), encoded by stur:STURON_00823 or cama:F384_16090 or caf:AL524_19235.
- deoxyribose-1-phosphate ⇌ deoxyribose-5-phosphate in the cytosol. 2-Deoxy-D-ribose 1-phosphate 1,5-phosphomutase (EC 5.4.2.7), encoded by cama:F384_16090.
- deoxyribose-5-phosphate + ADP + H+ ⇌ Thyminose + ATP in the cytosol. Deoxyribokinase (EC 2.7.1.15), encoded by vga:BSQ33_03655 or svi:Svir_18020 or pvg:CRN77_11395 or pcib:F9282_09580 or cama:F384_20055 or pvl:AOB99_08105 or sod:Sant_2358 or sera:Ser39006_000710 or pao:Pat9b_0005 or cama:F384_20415 or cama:F384_04845 or dzc:W909_18640 or mbj:KQ51_01759 or ect:ECIAI39_4374 or orb:IPMB12_04020 or aft:BBF96_10365 or eclo:ENC_28190 or rle:pRL120009 or pam:PANA_0543.
- NADP + GLCN ⇌ 2-Dehydro-D-gluconate + NADPH + H+ in the cytosol. D-Gluconate:Nadp+ 2-Oxidoreductase (EC 1.1.1.215), encoded by caf:AL524_02040.

Genes: cama:F384_15100, cama:F384_17170, spn:SP_0375, snu:SPNA45_01674, mkr:MKOR_00050, caf:AL524_11770, cfar:CI104_15315, vga:BSQ33_03655, svi:Svir_18020, pvg:CRN77_11395, pcib:F9282_09580, cama:F384_20055, pvl:AOB99_08105, sod:Sant_2358, sera:Ser39006_000710, pao:Pat9b_0005, cama:F384_20415, cama:F384_04845, dzc:W909_18640, mbj:KQ51_01759, ect:ECIAI39_4374, orb:IPMB12_04020, aft:BBF96_10365, eclo:ENC_28190, rle:pRL120009, pam:PANA_0543, tid:Thein_0176, cama:F384_16100, cama:F384_04850, cama:F384_08450, cama:F384_09065, cfar:CI104_07260, cfar:CI104_08975, cama:F384_13615, cfar:CI104_17610, spw:SPCG_2097, cfar:CI104_08980, apv:Apar_0129, cfar:CI104_04275, cama:F384_02560, cfar:CI104_17605, cfar:CI104_05100, hma:pNG7073, caf:AL524_18760, scc:Spico_0154, gpa:GPA_25520, cfar:CI104_00320, str:Sterm_0677, cama:F384_08935, cfar:CI104_10025, pse:NH8B_4087, sulz:C1J03_17390, and:GRQ40_09560, cama:F384_19110, cfar:CI104_00905, cama:F384_13610, cfar:CI104_04490, cthm:CFE_0318, cama:F384_08945, cama:F384_18400, nal:B005_3761, cama:F384_16555, cfar:CI104_21450, cama:F384_18675, caf:AL524_06390, psa:PST_2201, cama:F384_08635, caf:AL524_06960, sde:Sde_0612, pcay:FRD00_24375, hor:Hore_17930, stur:STURON_00823, cama:F384_16090, caf:AL524_19235, cama:F384_22830, caf:AL524_02040, sty:STY1906